octanoyl-[acyl-carrier protein] biosynthesis (mitochondria, yeast)

Organism: Zea mays CML103
Source: MaizeGDB_E2P2_CML103 E2P2 pathway table (computationally predicted pathway/genome database)
The source copy stores no step order; order and directions below are inferred from shared metabolites.

Identifier: PWY-7388
Synonyms: octanoyl-ACP biosynthesis (mitochondria, yeast)
Pathway class: Fatty Acid Biosynthesis
Evidence in the reference record: computational

Reactions in order:
1. ATP + acetyl-CoA + hydrogen carbonate => ADP + phosphate + malonyl-CoA + H+ (EC 6.4.1.2; ACETYL-COA-CARBOXYLTRANSFER-RXN)
   enzyme: acetyl-CoA carboxylase, encoded by Zm00021ab029250, Zm00021ab065100, Zm00021ab086660, Zm00021ab226850, Zm00021ab229170, Zm00021ab241180, Zm00021ab427590, Zm00021ab443100, Zm00021ab444670
2. an acetyl-[acp] + a malonyl-[acp] + H+ => a soluble [acyl-carrier protein] + an acetoacetyl-[acp] + CO2 (EC 2.3.1.41, 2.3.1.179; 3-OXOACYL-ACP-SYNTH-BASE-RXN)
   enzyme: beta-ketoacyl-[acyl-carrier-protein] synthase I, encoded by Zm00021ab109790, Zm00021ab333340, Zm00021ab398930

Genes (12): Zm00021ab029250, Zm00021ab065100, Zm00021ab086660, Zm00021ab226850, Zm00021ab229170, Zm00021ab241180, Zm00021ab427590, Zm00021ab443100, Zm00021ab444670, Zm00021ab109790, Zm00021ab333340, Zm00021ab398930
